One subsystem of EMBL GEMs Denitrobacterium detoxificans NPOH1, a genome-scale metabolic model of Denitrobacterium detoxificans NPOH1: 7 reactions and 6 genes.
The model file names no subsystems; reactions are grouped by the subsystem or pathway that their identifiers have in BiGG, VMH, KEGG or MetaCyc, so a group may be only a fragment of its pathway.

1. Fumarase, EC 4.2.1.2
   Fumarate + H2O <-> L-Malate  (cytosol)
   Genes: WP_066662884.1 and WP_066662888.1

2. Malate dehydrogenase, EC 1.1.1.37
   L-Malate + NAD+ <-> H+ + NADH + Oxaloacetate  (cytosol)
   Genes: WP_066662387.1

3. Citrate synthase, EC 2.3.3.3
   Acetyl-CoA + H2O + Oxaloacetate -> Citrate + CoA + H+  (cytosol)
   Genes: WP_066663402.1

4. Aconitase, EC 4.2.1.3
   Citrate <-> Isocitrate  (cytosol)
   Genes: WP_066660725.1

5. Aconitase (half-reaction B, Isocitrate hydro-lyase), EC 4.2.1.3
   Cis-Aconitate + H2O <-> Isocitrate  (cytosol)
   Genes: WP_066660725.1

6. Aconitase (half-reaction A, Citrate hydro-lyase), EC 4.2.1.3
   Citrate <-> Cis-Aconitate + H2O  (cytosol)
   Genes: WP_066660725.1

7. 2 oxoglutarate decarboxylase, EC 4.1.1.71
   2-Oxoglutarate + H+ -> CO2 + Succinic semialdehyde  (cytosol)
   Genes: WP_082868036.1

Genes: WP_066660725.1, WP_066663402.1, WP_066662884.1, WP_066662888.1, WP_066662387.1, WP_082868036.1

Subsystem: Citric Acid Cycle